# Mat1a
Organism: Rattus norvegicus (translated from human by orthology)
Identifier: P13444
Protein name: S-adenosylmethionine synthase isoform type-1

Regulation collected from pathway and interaction resources:
1. Phosphorylation at Thr342 by Prkca [PhosphoSite]